# Glycolysis / Gluconeogenesis - Halapricum desulfuricans
KEGG pathway hds00010
Organism: Halapricum desulfuricans (Prokaryotes > Archaea > Methanobacteriota > Halapricum)
Projected from a reference pathway through KEGG orthologs, so not all of it need apply to this organism.
Class: Metabolism > Carbohydrate metabolism

Glycolysis is the process of converting glucose into pyruvate and generating small amounts of ATP (energy) and NADH (reducing power). It is a central pathway that produces important precursor metabolites: six-carbon compounds of glucose-6P and fructose-6P and three-carbon compounds of glycerone-P, glyceraldehyde-3P, glycerate-3P, phosphoenolpyruvate, and pyruvate. Acetyl-CoA, another important precursor metabolite, is produced by oxidative decarboxylation of pyruvate. When the enzyme genes of this pathway are examined in completely sequenced genomes, the reaction steps of three-carbon compounds from glycerone-P to pyruvate form a conserved core module, which is found in almost all organisms and which sometimes contains operon structures in bacterial genomes. Gluconeogenesis is a synthesis pathway of glucose from noncarbohydrate precursors. It is essentially a reversal of glycolysis with minor variations of alternative paths.

[Glycolysis, core module involving three-carbon compounds (module M00002, complete in this genome)]
1) Glycerone phosphate <=> D-Glyceraldehyde 3-phosphate. D-Glyceraldehyde 3-phosphate <=> Glycerone phosphate (R01015, EC 5.3.1.1). Catalysed by triosephosphate isomerase (TIM): tpiA (HSR122_1975).
2) D-Glyceraldehyde 3-phosphate <=> 3-Phospho-D-glyceroyl phosphate. D-Glyceraldehyde 3-phosphate + Orthophosphate + NAD+ <=> 3-Phospho-D-glyceroyl phosphate + NADH + H+ (R01061, EC 1.2.1.12). Catalysed by glyceraldehyde 3-phosphate dehydrogenase (phosphorylating): gapA (HSR122_0080).
3) 3-Phospho-D-glyceroyl phosphate <=> 3-Phospho-D-glycerate. ATP + 3-Phospho-D-glycerate <=> ADP + 3-Phospho-D-glyceroyl phosphate (R01512, EC 2.7.2.3). Catalysed by phosphoglycerate kinase: pgk (HSR122_0079).
4) 3-Phospho-D-glycerate <=> 2-Phospho-D-glycerate. 2-Phospho-D-glycerate <=> 3-Phospho-D-glycerate (R01518, EC 5.4.2.12). Catalysed by 2,3-bisphosphoglycerate-independent phosphoglycerate mutase: gpmI (HSR122_0465).
5) 2-Phospho-D-glycerate <=> Phosphoenolpyruvate. 2-Phospho-D-glycerate <=> Phosphoenolpyruvate + H2O (R00658, EC 4.2.1.11). Catalysed by enolase 1/2/3: eno (HSR122_1942), eno2 (HSR122_2652).
6) Phosphoenolpyruvate => Pyruvate. ATP + Pyruvate <=> ADP + Phosphoenolpyruvate (R00200, EC 2.7.1.40). Catalysed by pyruvate kinase: pykF (HSR122_0456), pykF2 (HSR122_2257).

[Glycolysis (Embden-Meyerhof pathway), glucose => pyruvate (module M00001, partly present)]
1) alpha-D-Glucose => alpha-D-Glucose 6-phosphate. ATP + alpha-D-Glucose <=> ADP + alpha-D-Glucose 6-phosphate (R01786, EC 2.7.1.2). Catalysed by glucokinase: glk (HSR122_2251).
2) alpha-D-Glucose 6-phosphate <=> D-Fructose 6-phosphate (R13199, EC 5.3.1.9). Catalysed by glucose-6-phosphate isomerase: pgi (HSR122_1589).
3) D-Fructose 6-phosphate => D-Fructose 1,6-bisphosphate. Reaction R00756 or R05805. No gene is listed for this step.
4) D-Fructose 1,6-bisphosphate <=> Glycerone phosphate + D-Glyceraldehyde 3-phosphate (R01068, EC 4.1.2.13). Catalysed by fructose-bisphosphate aldolase, class II: fba (HSR122_2271); fructose-bisphosphate aldolase / 2-amino-3,7-dideoxy-D-threo-hept-6-ulosonate synthase: HSR122_0656.
5) Glycerone phosphate <=> D-Glyceraldehyde 3-phosphate. Reaction R01015 (tpiA), as in step 1 of module M00002.
6) D-Glyceraldehyde 3-phosphate <=> 3-Phospho-D-glyceroyl phosphate. Reaction R01061 (gapA), as in step 2 of module M00002.
7) 3-Phospho-D-glyceroyl phosphate <=> 3-Phospho-D-glycerate. Reaction R01512 (pgk), as in step 3 of module M00002.
8) 3-Phospho-D-glycerate <=> 2-Phospho-D-glycerate. Reaction R01518 (gpmI), as in step 4 of module M00002.
9) 2-Phospho-D-glycerate <=> Phosphoenolpyruvate. Reaction R00658 (eno, eno2), as in step 5 of module M00002.
10) Phosphoenolpyruvate => Pyruvate. Reaction R00200 (pykF, pykF2), as in step 6 of module M00002.

[Further reactions]
D-Fructose 1,6-bisphosphate => D-Fructose 6-phosphate. D-Fructose 1,6-bisphosphate + H2O <=> D-Fructose 6-phosphate + Orthophosphate (R00762, EC 3.1.3.11). Catalysed by fructose-1,6-bisphosphatase I: fbp (HSR122_0049), fbp2 (HSR122_1327), fbp3 (HSR122_1844).
Pyruvate <=> Acetyl-CoA. 2 Reduced ferredoxin + Acetyl-CoA + CO2 + 2 H+ <=> 2 Oxidized ferredoxin + Pyruvate + CoA (R01196, EC 1.2.7.1, 1.2.7.11). Catalysed by pyruvate ferredoxin oxidoreductase alpha subunit: porA (HSR122_0854), porA2 (HSR122_2320); pyruvate ferredoxin oxidoreductase beta subunit: porB (HSR122_0853), porB2 (HSR122_2319); pyruvate ferredoxin oxidoreductase delta subunit: porD (HSR122_0855); pyruvate ferredoxin oxidoreductase gamma subunit: porG (HSR122_0856); 2-oxoglutarate/2-oxoacid ferredoxin oxidoreductase subunit alpha: porA3 (HSR122_2700); 2-oxoglutarate/2-oxoacid ferredoxin oxidoreductase subunit beta: porB3 (HSR122_2701).
Enzyme N6-(dihydrolipoyl)lysine <=> Enzyme N6-(lipoyl)lysine. Enzyme N6-(dihydrolipoyl)lysine + NAD+ <=> Enzyme N6-(lipoyl)lysine + NADH + H+ (R07618, EC 1.8.1.4). Catalysed by dihydrolipoyl dehydrogenase: aceF (HSR122_0531).
beta-D-Glucose => beta-D-Glucose 6-phosphate. ATP + beta-D-Glucose <=> ADP + beta-D-Glucose 6-phosphate (R01600, EC 2.7.1.2). Catalysed by glucokinase: glk.
alpha-D-Glucose 6-phosphate <=> beta-D-Glucose 6-phosphate (R02739, EC 5.3.1.9). Catalysed by glucose-6-phosphate isomerase: pgi.
alpha-D-Glucose 6-phosphate <=> beta-D-Fructose 6-phosphate (R02740, EC 5.3.1.9). Catalysed by glucose-6-phosphate isomerase: pgi.
Acetyl-CoA => Acetate. ATP + Acetate + CoA <=> ADP + Acetyl-CoA + Orthophosphate (R00229, EC 6.2.1.13). Catalysed by acetate---CoA ligase (ADP-forming): acdAB (HSR122_1021).
(S)-Lactate <=> Pyruvate. (S)-Lactate + NAD+ <=> Pyruvate + NADH + H+ (R00703, EC 1.1.1.27). Catalysed by L-lactate dehydrogenase: ldh (HSR122_2973).
D-Glucose 1-phosphate <=> alpha-D-Glucose 6-phosphate (R00959, EC 5.4.2.2). Catalysed by phosphomannomutase / phosphoglucomutase: manB4 (HSR122_2998).

[Compounds on the reference map, across all species]
Pyruvate; Acetyl-CoA; D-Glucose; Acetate; Oxaloacetate; Thiamin diphosphate; Phosphoenolpyruvate; Acetaldehyde; D-Fructose 6-phosphate; D-Glucose 1-phosphate; Glycerone phosphate; D-Glyceraldehyde 3-phosphate; (S)-Lactate; 3-Phospho-D-glycerate; beta-D-Glucose; 3-Phospho-D-glyceroyl phosphate; alpha-D-Glucose; D-Fructose 1,6-bisphosphate; Ethanol; 2-Phospho-D-glycerate; alpha-D-Glucose 6-phosphate; 2,3-Bisphospho-D-glycerate; beta-D-Glucose 6-phosphate; Salicin; 2-(alpha-Hydroxyethyl)thiamine diphosphate; Arbutin; Arbutin 6-phosphate; Salicin 6-phosphate; Enzyme N6-(lipoyl)lysine; Enzyme N6-(dihydrolipoyl)lysine; [Dihydrolipoyllysine-residue acetyltransferase] S-acetyldihydrolipoyllysine

[Modules complete in this genome]
Glycolysis, core module involving three-carbon compounds (M00002)
Pyruvate oxidation, pyruvate => acetyl-CoA (M00307)

[Related pathways]
Citrate cycle (TCA cycle); Pentose phosphate pathway; Starch and sucrose metabolism; Pyruvate metabolism; Propanoate metabolism; Carbon fixation by Calvin cycle
